CTP biosynthesis via salvage pathway in Flagellimonas hymeniacidonis

Class: Pyrimidine metabolism. Proteins placed by automatic annotation (unreviewed entries).

Sub-pathway: CTP from cytidine
Step 1 of 3: uridine/cytidine kinase (EC 2.7.1.48). Genes: FVB32_11405 (A0A5C8V218)
  uridine + ATP = UMP + ADP + H(+) [RHEA:16825]
  cytidine + ATP = CMP + ADP + H(+) [RHEA:24674]
